Glycogen biosynthesis in Toxoplasma gondii ME49

Class: Glycan biosynthesis. Proteins placed by automatic annotation (unreviewed entries).

Other members. Genes: TGME49_316520 (A0A125YVI1)
